Mitophagy - animal - Xiphias gladius (swordfish)
KEGG pathway xgl04137
Organism: Xiphias gladius (swordfish) (Eukaryotes > Animals > Fishes > other Teleostei)
Genes are placed on KEGG's reference pathway by orthology. The organism may not use every step.
Class: Cellular Processes > Transport and catabolism

[Interactions and regulation (reference wiring, genes placed by orthology)]
amfra/120794329 [AMFR] activates the complex of uba52 group (uba52, rps27a, ubb, 120798943 [RP-L40e], 120806463 [UBB_C]) + mfn1a group (mfn1a, mfn2, rhot2, fkbp8, fkbp16, tomm70, 120790882 [MFN1]) by ubiquitination.
smurf2/smurf1/120800152 [SMURF] activates the complex of uba52 group + mfn1a group by ubiquitination.
traf2a/traf2b/120806563 [TRAF2] activates the complex of uba52 group + mfn1a group by ubiquitination.
ambra1b activates pink1 and huwe1.
pink1 activates bcl2l1/120783176 [BCL2L1] by phosphorylation.
bcl2l1/120783176 [BCL2L1] inhibits pgam5.
pgam5 inhibits fundc1/120798293 [FUNDC1] by dephosphorylation.
fundc1/120798293 [FUNDC1] binds gabarapl2 group (gabarapl2, gabarapa, map1lc3a, map1lc3cl, map1lc3b, map1lc3c, zgc:92606, 120793811 [GABARAP]).
huwe1 activates the complex of uba52 group + mfn1a group by ubiquitination.
The complex of pink1 + tomm40/tomm40l/si:dkey-71l1.1 + tomm70 + tomm20a/tomm20b + tomm7 activates siah1, arih1 and becn1.
The complex of pink1 + tomm40/tomm40l/si:dkey-71l1.1 + tomm70 + tomm20a/tomm20b + tomm7 activates prkn by phosphorylation.
arih1 activates the complex of uba52 group + mfn1a group by ubiquitination.
siah1 activates the complex of uba52 group + mfn1a group by ubiquitination.
prkn activates the complex of uba52 group + mfn1a group by ubiquitination.
prkn inhibits mfn2.
mfn2 binds opa1.
mul3/mul2/mul1 activates the complex of uba52 group + mfn1a group by ubiquitination.
tbk1 activates sqstm1, calcoco2 and optn by phosphorylation.
calcoco2 binds gabarapl2 group.
sqstm1 binds gabarapl2 group.
optn binds gabarapl2 group.
usp8 activates prkn.
120798080 [USP15] inhibits mfn1a group.
mfn1a group binds tax1bp1b/tax1bp1a, sqstm1, calcoco2, optn and nbr1b/nbr1a.
tax1bp1b/tax1bp1a binds gabarapl2 group.
nbr1b/nbr1a binds gabarapl2 group.
usp30 inhibits mfn1a group.
csnk2a2b group (csnk2a2b, csnk2b, 120784596 [CSNK2A], 120791713 [CSNK2A], 120807217 [CSNK2A], 120783906 [CSNK2B]) inhibits fundc1/120798293 [FUNDC1] by phosphorylation.
src/120807328 [SRC] inhibits fundc1/120798293 [FUNDC1] by phosphorylation.
ulk1a/ulk1b activates fundc1/120798293 [FUNDC1], bnip4/zgc:73226 and bnip3la/bnip3lb by phosphorylation.
bnip3la/bnip3lb binds gabarapl2 group.
bnip4/zgc:73226 binds gabarapl2 group.
eif2ak3 activates eif2s1b by phosphorylation.
eif2s1b activates atf4a/atf4b.
atf4a/atf4b induces expression of prkn.
kras group (kras, mrasa, rras, rras2, 120792735 [HRAS], zgc:55558) indirectly activates hif1al/epas1a/hif1aa.
hif1al/epas1a/hif1aa induces expression of bnip4/zgc:73226 and bnip3la/bnip3lb.
mapk9 group (mapk9, mapk8b, mapk8a, mapk10) activates jun/120799405 [JUN] by phosphorylation.
e2f1 induces expression of bnip4/zgc:73226.
rela represses expression of bnip4/zgc:73226.
bcl2l13 binds gabarapl2 group.
fkbp8/fkbp16 binds gabarapl2 group.
mul3/mul2/mul1 binds gabarapl2 group.
samm50/samm50l binds gabarapl2 group.
phb2b/120800270 [PHB2] binds gabarapl2 group.
nlrx1 binds gabarapl2 group.
mtx1a/mtx2/mtx3 binds gabarapl2 group.
sp1 induces expression of bnip3la/bnip3lb.
tp53 induces expression of bnip3la/bnip3lb.
120804630 [RABGEF1] activates rab5ab group (rab5ab, rab5b, rab5c, 120786746 [RAB5A], 120794782 [RAB5C]).
The complex of mon1a/120807121 [MON1] + ccz1 activates 120782914 [RAB7A]/si:dkey-13a21.4/120807567 [RAB7A].
prkn indirectly activates mitfb/mitfa, tfeb and tfe3b/tfe3a.
fis1 activates tbc1d15/tbc1d17/si:dkey-238d18.4.
tbc1d15/tbc1d17/si:dkey-238d18.4 activates 120782914 [RAB7A]/si:dkey-13a21.4/120807567 [RAB7A].

[Genes]
120792735: GTPase HRas [K02833]
uba52 (120790562): ubiquitin-60S ribosomal protein L40 [K02927]
120798943: ubiquitin-large subunit ribosomal protein L40e [K02927]
rps27a (120796969): ubiquitin-40S ribosomal protein S27a [K02977]
120784596: casein kinase II subunit alpha-like [K03097; EC 2.7.11.1]
120791713: casein kinase II subunit alpha'-like [K03097; EC 2.7.11.1]
csnk2a2b (120793361): casein kinase II subunit alpha' [K03097; EC 2.7.11.1]
120807217: casein kinase II subunit alpha [K03097; EC 2.7.11.1]
120783906: casein kinase II subunit beta [K03115]
csnk2b (120786761): casein kinase II subunit beta [K03115]
traf2a (120805168): TNF receptor-associated factor 2 [K03173; EC 2.3.2.27]
traf2b (120806199): TNF receptor-associated factor 2 [K03173; EC 2.3.2.27]
120806563: TNF receptor-associated factor 2 [K03173; EC 2.3.2.27]
eif2s1b (120789439): eukaryotic translation initiation factor 2 subunit 1b [K03237]
atf4a (120800522): cyclic AMP-dependent transcription factor ATF-4 isoform X1 [K04374]
atf4b (120804743): activating transcription factor 4b [K04374]
mapk9 (120785433): mitogen-activated protein kinase 9 [K04440; EC 2.7.11.24]
mapk8b (120794394): mitogen-activated protein kinase 8 [K04440; EC 2.7.11.24]
mapk8a (120796205): mitogen-activated protein kinase 8 isoform X1 [K04440; EC 2.7.11.24]
mapk10 (120806753): mitogen-activated protein kinase 10 [K04440; EC 2.7.11.24]
jun (120791293): transcription factor AP-1 isoform X1 [K04448]
120799405: transcription factor AP-1 [K04448]
tp53 (120797533): cellular tumor antigen p53 [K04451]
siah1 (120793314): E3 ubiquitin-protein ligase SIAH1 [K04506; EC 2.3.2.27]
prkn (120796450): parkin [K04556; EC 2.3.2.31]
120783176: Bcl-2-like 1 (apoptosis regulator Bcl-X) [K04570]
bcl2l1 (120803799): bcl-2-like protein 1 [K04570]
smurf2 (120785264): E3 ubiquitin ligase SMURF1/2 [K04678; EC 2.3.2.26]
smurf1 (120787809): E3 ubiquitin ligase SMURF1/2 [K04678; EC 2.3.2.26]
120800152: E3 ubiquitin ligase SMURF1/2 [K04678; EC 2.3.2.26]
sp1 (120807114): transcription factor Sp1 [K04684]
rela (120797026): transcription factor p65 isoform X1 [K04735]
tbk1 (120800421): serine/threonine-protein kinase TBK1 isoform X1 [K05410; EC 2.7.11.10]
pink1 (120804334): serine/threonine-protein kinase PINK1, mitochondrial [K05688; EC 2.7.11.1]
src (120803678): proto-oncogene tyrosine-protein kinase Src isoform X1 [K05704; EC 2.7.10.2]
120807328: proto-oncogene tyrosine-protein kinase Src-like isoform X1 [K05704; EC 2.7.10.2]
mfn2 (120803408): mitofusin-2 isoform X1 [K06030; EC 3.6.5.-]
samm50 (120793326): outer membrane protein insertion porin family [K07277]
samm50l (120802855): outer membrane protein insertion porin family [K07277]
kras (120793826): GTPase KRas isoform X1 [K07827]
zgc:55558 (120806506): GTPase KRas [K07827]
rras (120783704): ras-related protein R-Ras [K07830]
rras2 (120791342): ras-related protein R-Ras2 [K07830]
mrasa (120801691): ras-related protein M-Ras [K07831]
rhot2 (120794429): mitochondrial Rho GTPase 2 [K07871; EC 3.6.5.-]
rab5ab (120784336): RAB5A, member RAS oncogene family, b [K07887]
120786746: ras-related protein Rab-5A-like [K07887]
rab5b (120801909): ras-related protein Rab-5B [K07888]
rab5c (120785250): ras-related protein Rab-5C [K07889]
120794782: ras-related protein Rab-5C-like isoform X1 [K07889]
120782914: ras-related protein rab7 [K07897; EC 3.6.5.2]
si:dkey-13a21.4 (120783329): ras-related protein rab7 [K07897; EC 3.6.5.2]
120807567: ras-related protein rab7-like [K07897; EC 3.6.5.2]
hif1al (120791542): hypoxia inducible factor 1 subunit alpha, like [K08268]
epas1a (120794135): endothelial PAS domain-containing protein 1 isoform X1 [K08268]
hif1aa (120795652): hypoxia inducible factor 1 subunit alpha a [K08268]
becn1 (120794138): beclin-1 isoform X1 [K08334]
zgc:92606 (120783989): gamma-aminobutyric acid receptor-associated protein-like 1 [K08341]
gabarapl2 (120792944): gamma-aminobutyric acid receptor-associated protein-like 2 isoform X1 [K08341]
120793811: GABA(A) receptor-associated protein [K08341]
gabarapa (120797761): GABA(A) receptor-associated protein a [K08341]
ubb (120803114): LOW QUALITY PROTEIN: polyubiquitin-B [K08770]
120806463: polyubiquitin-B [K08770]
eif2ak3 (120795962): eukaryotic translation initiation factor 2-alpha kinase 3 [K08860; EC 2.7.11.1]
tfe3b (120783378): transcription factor E3 [K09105]
tfe3a (120803410): transcription factor E3 [K09105]
foxo6b (120786726): forkhead box protein O3 [K09408]
foxo3b (120788995): forkhead box protein O3 [K09408]
foxo3a (120795222): forkhead box protein O3 [K09408]
mitfb (120803723): microphthalmia-associated transcription factor [K09455]
mitfa (120807295): microphthalmia-associated transcription factor [K09455]
fkbp8 (120791303): FK506-binding protein 8 [K09574; EC 5.2.1.8]
fkbp16 (120793370): FK506-binding protein 8 [K09574; EC 5.2.1.8]
map1lc3a (120783057): microtubule-associated proteins 1A/1B light chain 3A [K10435]
map1lc3cl (120785237): microtubule-associated proteins 1A/1B light chain 3C [K10435]
map1lc3b (120793273): microtubule-associated proteins 1A/1B light chain 3B [K10435]
map1lc3c (120800317): microtubule-associated proteins 1A/1B light chain 3C [K10435]
huwe1 (120804138): E3 ubiquitin-protein ligase HUWE1 [K10592; EC 2.3.2.26]
amfra (120793226): E3 ubiquitin-protein ligase AMFR [K10636; EC 2.3.2.36]
120794329: E3 ubiquitin-protein ligase AMFR [K10636; EC 2.3.2.36]
tomm40 (120783611): mitochondrial import receptor subunit TOM40 [K11518]
tomm40l (120786963): mitochondrial import receptor subunit TOM40 [K11518]
si:dkey-71l1.1 (120802619): mitochondrial import receptor subunit TOM40 [K11518]
usp8 (120791143): ubiquitin carboxyl-terminal hydrolase 8 [K11839; EC 3.4.19.12]
usp30 (120804682): ubiquitin carboxyl-terminal hydrolase 30 [K11851; EC 3.4.19.12]
arih1 (120793067): ariadne-1 [K11968; EC 2.3.2.31]
nlrx1 (120787384): NLR family member X1 isoform X1 [K12653]
zgc:136908 (120800254): zgc:136908 [K13525]
vcp (120804863): transitional endoplasmic reticulum ATPase [K13525]
sqstm1 (120785228): sequestosome-1 isoform X1 [K14381]
bnip4 (120796891): BCL2 interacting protein 4 [K15464]
zgc:73226 (120806480): BCL2/adenovirus E1B 19 kDa protein-interacting protein 3 [K15464]
bnip3la (120804857): BCL2/adenovirus E1B 19 kDa protein-interacting protein 3-like [K15465]
bnip3lb (120806271): BCL2/adenovirus E1B 19 kDa protein-interacting protein 3-like [K15465]
bcl2l13 (120793046): Bcl-2-like protein 13 [K15485]
tfeb (120807457): transcription factor EB [K15590]
pgam5 (120804700): serine/threonine-protein phosphatase PGAM5, mitochondrial isoform X1 [K15637; EC 3.1.3.16]
mul3 (120798577): E3 ubiquitin-protein ligase MUL1 [K15688; EC 2.3.2.27]
mul2 (120799093): E3 ubiquitin-protein ligase MUL1 [K15688; EC 2.3.2.27]
mul1 (120804151): E3 ubiquitin-protein ligase MUL1 [K15688; EC 2.3.2.27]
opa1 (120790823): optic atrophy protein 1 [K17079; EC 3.6.5.5]
phb2b (120790669): prohibitin-2b [K17081]
120800270: prohibitin-2-like isoform X1 [K17081]
e2f1 (120803336): transcription factor E2F1 [K17454]
tomm70 (120791127): mitochondrial import receptor subunit TOM70 [K17768]
tomm20a (120796134): mitochondrial import receptor subunit TOM20 [K17770]
tomm20b (120799801): mitochondrial import receptor subunit TOM20 [K17770]
tomm7 (120786524): mitochondrial import receptor subunit TOM7 [K17771]
mtx1a (120784732): metaxin [K17776]
mtx2 (120796744): metaxin [K17776]
mtx3 (120805247): metaxin [K17776]
atg9a (120795729): autophagy-related protein 9A [K17907]
atg9b (120799034): autophagy-related protein 9B isoform X1 [K17907]
fis1 (120797104): mitochondrial fission 1 protein [K17969]
ambra1b (120793063): activating molecule in BECN1-regulated autophagy protein 1b [K17985]
120798293: FUN14 domain-containing protein 1 [K17986]
fundc1 (120801187): FUN14 domain-containing protein 1 [K17986]
nbr1b (120785227): next to BRCA1 gene 1 protein isoform X1 [K17987]
nbr1a (120794547): NBR1 autophagy cargo receptor a isoform X1 [K17987]
tbc1d17 (120788224): TBC1 domain family member 17 [K19945]
optn (120803432): optineurin isoform X1 [K19946]
120804630: rab5 GDP/GTP exchange factor-like [K20131]
si:dkey-238d18.4 (120783782): TBC1 domain family member 15 [K20168]
tbc1d15 (120793218): TBC1 domain family member 15 [K20168]
mon1a (120783446): vacuolar fusion protein MON1 [K20195]
120807121: vacuolar fusion protein MON1 [K20195]
120798080: ubiquitin carboxyl-terminal hydrolase 15 [K21343; EC 3.4.19.12]
tax1bp1b (120784169): tax1-binding protein 1 homolog B [K21347]
tax1bp1a (120786114): tax1-binding protein 1 homolog A isoform X1 [K21347]
calcoco2 (120794036): calcium-binding and coiled-coil domain-containing protein 2 isoform X1 [K21348]
120790882: mitofusin 1 [K21356; EC 3.6.5.-]
mfn1a (120800855): mitofusin-1 isoform X1 [K21356; EC 3.6.5.-]
ulk1a (120805825): serine/threonine-protein kinase ULK1a [K21357; EC 2.7.11.1]
ulk1b (120806215): serine/threonine-protein kinase ULK1 isoform X1 [K21357; EC 2.7.11.1]
ccz1 (120793949): vacuolar fusion protein CCZ1, animal type [K27045]
